# Riboflavin metabolism - Vibrio vulnificus 93U204
KEGG pathway vvl00740
Organism: Vibrio vulnificus 93U204 (Prokaryotes > Bacteria > other Gammaproteobacteria > Vibrio)
Projected from a reference pathway through KEGG orthologs, so not all of it need apply to this organism.
Class: Metabolism > Metabolism of cofactors and vitamins

## Riboflavin biosynthesis, plants and bacteria, GTP => riboflavin/FMN/FAD (module M00125, complete in this genome)
(1) GTP => 2,5-Diamino-6-(5-phospho-D-ribosylamino)pyrimidin-4(3H)-one. GTP + 4 H2O <=> Formate + 2,5-Diamino-6-(5-phospho-D-ribosylamino)pyrimidin-4(3H)-one + 2 Orthophosphate (R00425, EC 3.5.4.25). Catalysed by GTP cyclohydrolase II: ribA (VV93_v1c18840), VV93_v1c30170; 3,4-dihydroxy 2-butanone 4-phosphate synthase / GTP cyclohydrolase II: VV93_v1c08020.
(2) 2,5-Diamino-6-(5-phospho-D-ribosylamino)pyrimidin-4(3H)-one => 5-Amino-6-(5'-phosphoribosylamino)uracil. 2,5-Diamino-6-(5-phospho-D-ribosylamino)pyrimidin-4(3H)-one + H2O <=> 5-Amino-6-(5'-phosphoribosylamino)uracil + Ammonia (R03459, EC 3.5.4.26). Catalysed by diaminohydroxyphosphoribosylaminopyrimidine deaminase / 5-amino-6-(5-phosphoribosylamino)uracil reductase: VV93_v1c08000.
(3) 5-Amino-6-(5'-phosphoribosylamino)uracil => 5-Amino-6-(5'-phospho-D-ribitylamino)uracil. 5-Amino-6-(5'-phospho-D-ribitylamino)uracil + NADP+ <=> 5-Amino-6-(5'-phosphoribosylamino)uracil + NADPH + H+ (R03458, EC 1.1.1.193). Catalysed by diaminohydroxyphosphoribosylaminopyrimidine deaminase / 5-amino-6-(5-phosphoribosylamino)uracil reductase: VV93_v1c08000.
(4) 5-Amino-6-(5'-phospho-D-ribitylamino)uracil => 5-Amino-6-(1-D-ribitylamino)uracil. 5-Amino-6-(5'-phospho-D-ribitylamino)uracil + H2O <=> 5-Amino-6-(1-D-ribitylamino)uracil + Orthophosphate (R07280, EC 3.1.3.104). Catalysed by FMN hydrolase / 5-amino-6-(5-phospho-D-ribitylamino)uracil phosphatase: VV93_v1c00800, VV93_v1c16410.
(5) New starting compound: D-Ribulose 5-phosphate => L-3,4-Dihydroxybutan-2-one 4-phosphate. D-Ribulose 5-phosphate <=> L-3,4-Dihydroxybutan-2-one 4-phosphate + Formate (R07281, EC 4.1.99.12). Catalysed by 3,4-dihydroxy 2-butanone 4-phosphate synthase: ribB (VV93_v1c32470); 3,4-dihydroxy 2-butanone 4-phosphate synthase / GTP cyclohydrolase II: VV93_v1c08020.
(6) 5-Amino-6-(1-D-ribitylamino)uracil + L-3,4-Dihydroxybutan-2-one 4-phosphate => 6,7-Dimethyl-8-(D-ribityl)lumazine. 5-Amino-6-(1-D-ribitylamino)uracil + L-3,4-Dihydroxybutan-2-one 4-phosphate <=> 6,7-Dimethyl-8-(D-ribityl)lumazine + 2 H2O + Orthophosphate (R04457, EC 2.5.1.78). Catalysed by 6,7-dimethyl-8-ribityllumazine synthase: ribH (VV93_v1c08030).
(7) 6,7-Dimethyl-8-(D-ribityl)lumazine => Riboflavin. 2 6,7-Dimethyl-8-(D-ribityl)lumazine <=> Riboflavin + 5-Amino-6-(1-D-ribitylamino)uracil (R00066, EC 2.5.1.9). Catalysed by riboflavin synthase: VV93_v1c08010, VV93_v1c16210.
(8) Riboflavin => FMN. ATP + Riboflavin <=> ADP + FMN (R00549, EC 2.7.1.26). Catalysed by riboflavin kinase / FMN adenylyltransferase: VV93_v1c06260.
(9) FMN => FAD. ATP + FMN <=> Diphosphate + FAD (R00161, EC 2.7.7.2). Catalysed by riboflavin kinase / FMN adenylyltransferase: VV93_v1c06260.

## Further reactions
FMN => Riboflavin. FMN + H2O <=> Riboflavin + Orthophosphate (R00548, EC 3.1.3.102). Catalysed by FMN hydrolase / 5-amino-6-(5-phospho-D-ribitylamino)uracil phosphatase: VV93_v1c00800, VV93_v1c16410.
Riboflavin => Reduced riboflavin. Reduced riboflavin + NADP+ <=> Riboflavin + NADPH + H+ (R05707, EC 1.5.1.41). Catalysed by NAD(P)H-flavin reductase: fre (VV93_v1c28980).
FMN => Reduced FMN. Reduced FMN + NAD+ <=> FMN + NADH + H+ (R05705, EC 1.5.1.41). Catalysed by NAD(P)H-flavin reductase: fre.
Dimethylallyl phosphate + Reduced FMN => Prenylated FMNH2. Dimethylallyl phosphate + Reduced FMN <=> Prenylated FMNH2 + Orthophosphate (R11225, EC 2.5.1.129). Catalysed by flavin prenyltransferase: VV93_v1c04020.
FMN => Reduced FMN. Reduced FMN + NADP+ <=> FMN + NADPH + H+ (R05706, EC 1.5.1.38). Catalysed by FMN reductase (NADPH): VV93_v1c32170.
Riboflavin => Reduced riboflavin. Reduced riboflavin + NAD+ <=> Riboflavin + NADH + H+ (R09750, EC 1.5.1.41). Catalysed by NAD(P)H-flavin reductase: fre.
Dimethylallyl diphosphate => Dimethylallyl phosphate. Dimethylallyl diphosphate + H2O <=> Dimethylallyl phosphate + Orthophosphate (R12896, EC 3.6.1.-). Catalysed by ADP-ribose diphosphatase: VV93_v1c05240, VV93_v1c35650.

## Compounds on the reference map, across all species
FAD; GTP; FMN; D-Ribulose 5-phosphate; Dimethylallyl diphosphate; Riboflavin; Ribitol; Reduced riboflavin; 5-Amino-6-(5'-phosphoribosylamino)uracil; 2,5-Diamino-6-(5-phospho-D-ribosylamino)pyrimidin-4(3H)-one; FADH2; Prenol; Lumichrome; Reduced FMN; Dimethylbenzimidazole; 6,7-Dimethyl-8-(D-ribityl)lumazine; 5-Amino-6-(5'-phospho-D-ribitylamino)uracil; 5-Amino-6-(1-D-ribitylamino)uracil; 7-Hydroxy-6-methyl-8-ribityllumazine; L-3,4-Dihydroxybutan-2-one 4-phosphate; 2-Amino-5-formylamino-6-(5-phospho-D-ribosylamino)pyrimidin-4(3H)-one; 2,5-Diamino-6-(5-phospho-D-ribitylamino)pyrimidin-4(3H)-one; Dimethylallyl phosphate; Prenylated FMNH2

## Modules complete in this genome
Riboflavin biosynthesis, plants and bacteria, GTP => riboflavin/FMN/FAD (M00125)

## Related pathways
Pentose phosphate pathway; Pentose and glucuronate interconversions; Purine metabolism; Porphyrin metabolism; Terpenoid backbone biosynthesis
